# Solute transport > carrier-mediated transport > MFS superfamily > SP family > monosaccharide transporter (STP)

Organism: Eragrostis curvula
Source: MapMan bin assignment (PLAZA 5.0)

Genes assigned to this bin (27):
EJB05_01480, EJB05_12859, EJB05_13465, EJB05_13541, EJB05_13590, EJB05_15991, EJB05_16487, EJB05_17801, EJB05_17829, EJB05_23378, EJB05_27616, EJB05_27622, EJB05_27623, EJB05_34938, EJB05_37814, EJB05_37816, EJB05_37823, EJB05_37824, EJB05_37825, EJB05_40728, EJB05_41527, EJB05_44501, EJB05_46892, EJB05_46893, EJB05_46907,
EJB05_46908, EJB05_54867

Identifier: 24.2.2.1.6
Parent bin: Solute transport > carrier-mediated transport > MFS superfamily > SP family
